Hexose metabolism in Culex quinquefasciatus

Class: Carbohydrate metabolism. Proteins placed by automatic annotation (unreviewed entries).

Member: aldose 1-epimerase (EC 5.1.3.3). Genes: 6032623 (B0W3B1)
  alpha-D-glucose = beta-D-glucose [RHEA:10264]
  alpha-D-galactose = beta-D-galactose [RHEA:28675]
Member: hexokinase (EC 2.7.1.1); glucokinase (EC 2.7.1.2). Genes: HK (Q3I131)
  D-glucose + ATP = D-glucose 6-phosphate + ADP + H(+) [RHEA:17825]
  a D-hexose + ATP = a D-hexose 6-phosphate + ADP + H(+) [RHEA:22740]
  D-fructose + ATP = D-fructose 6-phosphate + ADP + H(+) [RHEA:16125]
Member: hexokinase (EC 2.7.1.1); glucokinase (EC 2.7.1.2). Genes: 6040777 (B0WN38)
  D-glucose + ATP = D-glucose 6-phosphate + ADP + H(+) [RHEA:17825]
  a D-hexose + ATP = a D-hexose 6-phosphate + ADP + H(+) [RHEA:22740]
  D-fructose + ATP = D-fructose 6-phosphate + ADP + H(+) [RHEA:16125]
  D-mannose + ATP = D-mannose 6-phosphate + ADP + H(+) [RHEA:11028]
